Pathway: Glycerolipid metabolism - Piliocolobus tephrosceles (Ugandan red Colobus)
KEGG pathway pteh00561
Organism: Piliocolobus tephrosceles (Ugandan red Colobus) (Eukaryotes > Animals > Mammals > Primates)
The steps and any description are KEGG's general ones. This genome's genes are matched to them by orthology.
Class: Metabolism > Lipid metabolism

Triacylglycerol biosynthesis (module M00089, complete in this genome):
Step 1: sn-Glycerol 3-phosphate => 1-Acyl-sn-glycerol 3-phosphate. sn-Glycerol 3-phosphate + Acyl-CoA <=> 1-Acyl-sn-glycerol 3-phosphate + CoA (R00851, EC 2.3.1.15). Catalysed by glycerol-3-phosphate O-acyltransferase 1/2: GPAM (111538898), GPAT2 (111542255); glycerol-3-phosphate O-acyltransferase 3/4: GPAT4 (111544100), GPAT3 (111549368).
Step 2: 1-Acyl-sn-glycerol 3-phosphate => Phosphatidate. Phosphatidate + CoA <=> 1-Acyl-sn-glycerol 3-phosphate + Acyl-CoA (R02241, EC 2.3.1.51). Catalysed by lysophosphatidate acyltransferase: AGPAT1 (111528960), AGPAT2 (111553058); lysocardiolipin and lysophospholipid acyltransferase: LCLAT1 (111546032); lysophospholipid acyltransferase 1/2: MBOAT2 (111531686), MBOAT1 (111541116); lysophosphatidic acid acyltransferase / lysophosphatidylinositol acyltransferase: AGPAT3 (111526604), AGPAT4 (111550307); lysophosphatidiate acyltransferase: AGPAT5 (111547378).
Step 3: Phosphatidate => 1,2-Diacyl-sn-glycerol. Phosphatidate + H2O <=> 1,2-Diacyl-sn-glycerol + Orthophosphate (R02239, EC 3.1.3.4). Catalysed by phospholipid phosphatase: PLPP3 (111523286), PLPP2 (111528880), 111533512, PLPP1 (111541632); phosphatidate phosphatase LPIN: LPIN1 (111532065), LPIN3 (111553270), LPIN2 (111553515); diacylglycerol diphosphate phosphatase / phosphatidate phosphatase: PLPP5 (111544125), PLPP4 (111550791).
Step 4: 1,2-Diacyl-sn-glycerol => Triacylglycerol. Triacylglycerol + CoA <=> 1,2-Diacyl-sn-glycerol + Acyl-CoA (R02251, EC 2.3.1.20). Catalysed by diacylglycerol O-acyltransferase 1: DGAT1 (111523542); diacylglycerol O-acyltransferase 2: DGAT2 (111540820); 2-acylglycerol O-acyltransferase 3: MOGAT3 (111527907).

Acylglycerol degradation (module M00098, complete in this genome):
Step 1: Triacylglycerol => 1,2-Diacyl-sn-glycerol. Triacylglycerol + H2O <=> 1,2-Diacyl-sn-glycerol + Fatty acid (R02250, EC 3.1.1.3). Catalysed by bile salt-stimulated lipase: CEL (111523974); patatin-like phospholipase domain-containing protein 3: PNPLA3 (111549125); pancreatic triacylglycerol lipase: PNLIP (111550761); pancreatic lipase-related protein 1: PNLIPRP1 (111550792); pancreatic lipase-related protein 2: 111550759; pancreatic lipase-related protein 3: PNLIPRP3 (111550805); gastric triacylglycerol lipase: LIPF (111551315); patatin-like phospholipase domain-containing protein 2: PNPLA2 (111520551); hepatic triacylglycerol lipase: LIPC (111553675); endothelial lipase: LIPG (111539578).
Step 2: 1,2-Diacyl-sn-glycerol => 1-Acylglycerol. 1,2-Diacyl-sn-glycerol + H2O <=> 1-Acylglycerol + Fatty acid (R02687, EC 3.1.1.3). Catalysed by bile salt-stimulated lipase: CEL; patatin-like phospholipase domain-containing protein 3: PNPLA3; pancreatic triacylglycerol lipase: PNLIP; pancreatic lipase-related protein 1: PNLIPRP1; pancreatic lipase-related protein 2: 111550759; pancreatic lipase-related protein 3: PNLIPRP3; gastric triacylglycerol lipase: LIPF; patatin-like phospholipase domain-containing protein 2: PNPLA2; hepatic triacylglycerol lipase: LIPC; endothelial lipase: LIPG.
Step 3: 1-Acylglycerol => Glycerol. 1-Acylglycerol + H2O <=> Glycerol + Fatty acid (R01351, EC 3.1.1.23). Catalysed by acylglycerol lipase: MGLL (111544847); abhydrolase domain-containing protein 16A: ABHD16A (111523922).

Further reactions:
* Glycerol => sn-Glycerol 3-phosphate. ATP + Glycerol <=> ADP + sn-Glycerol 3-phosphate (R00847, EC 2.7.1.30). Catalysed by glycerol kinase: GK (111536587), GK2 (111549381), GK3 (111553611).
* 1-Acylglycerol => 1-Acyl-sn-glycerol 3-phosphate. ATP + 1-Acylglycerol <=> ADP + 1-Acyl-sn-glycerol 3-phosphate (R02757, EC 2.7.1.94). Catalysed by acylglycerol kinase: AGK (111521555).
* 1-Acylglycerol => 1,2-Diacyl-sn-glycerol. Acyl-CoA + 1-Acylglycerol <=> CoA + 1,2-Diacyl-sn-glycerol (R03755, EC 2.3.1.22). Catalysed by 2-acylglycerol O-acyltransferase 3: MOGAT3; 2-acylglycerol O-acyltransferase 2: MOGAT2 (111540698); 2-acylglycerol O-acyltransferase 1: MOGAT1 (111549103); DGAT1/2-independent enzyme synthesizing storage lipids: TMEM68 (111524859).
* 1,2-Diacyl-sn-glycerol => Phosphatidate. ATP + 1,2-Diacyl-sn-glycerol <=> ADP + Phosphatidate (R02240, EC 2.7.1.107). Catalysed by diacylglycerol kinase (ATP): DGKG (111523181), DGKD (111523756), DGKI (111524791), DGKK (111531431), DGKE (111537608), DGKQ (111539043), DGKH (111540526), DGKA (111541870), DGKZ (111544911), DGKB (111545021).
* Digalactosyl-diacylglycerol => 1,2-Diacyl-3-beta-D-galactosyl-sn-glycerol. Digalactosyl-diacylglycerol + H2O <=> 1,2-Diacyl-3-beta-D-galactosyl-sn-glycerol + D-Galactose (R04470, EC 3.2.1.22). Catalysed by alpha-galactosidase: GLA (111536493).
* Triacylglycerol => Fatty acid + 1,2-Diacyl-sn-glycerol. Glycerol + Fatty acid <=> Triacylglycerol (R01350, EC 3.1.1.34). Catalysed by lipoprotein lipase: LPL (111545664).
* 1-Acylglycerol => 1,2-Diacyl-sn-glycerol. 2,3-Dehydroacyl-CoA + 1-Acylglycerol <=> CoA + 1,2-Diacyl-sn-glycerol (R03756, EC 2.3.1.22). Catalysed by 2-acylglycerol O-acyltransferase 3: MOGAT3; 2-acylglycerol O-acyltransferase 2: MOGAT2; 2-acylglycerol O-acyltransferase 1: MOGAT1; DGAT1/2-independent enzyme synthesizing storage lipids: TMEM68.
* Glycerone => Glycerone phosphate. ATP + Glycerone <=> ADP + Glycerone phosphate (R01011, EC 2.7.1.29). Catalysed by triose/dihydroxyacetone kinase / FAD-AMP lyase (cyclizing): TKFC (111524304).
* Glycerol <=> D-Glyceraldehyde. Glycerol + NAD+ <=> D-Glyceraldehyde + NADH + H+ (R01036, EC 1.1.1.21). Catalysed by aldehyde reductase: 111524773, 111539835, 113223625.
* D-Glyceraldehyde <=> D-Glycerate. D-Glyceraldehyde + NAD+ + H2O <=> D-Glycerate + NADH + H+ (R01752, EC 1.2.1.3). Catalysed by aldehyde dehydrogenase (NAD+): ALDH3A2 (111528834), ALDH1B1 (111534992), ALDH2 (111537053); aldehyde dehydrogenase family 9 member A1: ALDH9A1 (111539280); aldehyde dehydrogenase family 7 member A1: ALDH7A1 (111529996).
* D-Glycerate => 2-Phospho-D-glycerate. D-Glycerate + ATP <=> 2-Phospho-D-glycerate + ADP (R08572, EC 2.7.1.165). Catalysed by glycerate 2-kinase: GLYCTK (111528752).
* Glycerol <=> D-Glyceraldehyde. Glycerol + NADP+ <=> D-Glyceraldehyde + NADPH + H+ (R01041, EC 1.1.1.2, 1.1.1.21). Catalysed by alcohol dehydrogenase (NADP+): AKR1A1 (111548764); aldehyde reductase: 111524773, 111539835, 113223625.

Modules complete in this genome:
* Acylglycerol degradation (M00098)
* Triacylglycerol biosynthesis (M00089)
